# Viral carcinogenesis - Sarcophilus harrisii (Tasmanian devil)
KEGG pathway shr05203
Organism: Sarcophilus harrisii (Tasmanian devil) (Eukaryotes > Animals > Mammals > other Metatheria)
The steps and any description are KEGG's general ones. This genome's genes are matched to them by orthology.
Class: Human Diseases > Cancer: overview

Interactions and regulation (reference wiring, genes placed by orthology)
MDM2/100920321 [MDM2] inhibits TP53.
EP300/CREBBP inhibits TP53.
PSMC1 inhibits RB1.

Genes
SRC (100926529): proto-oncogene tyrosine-protein kinase Src isoform X3 [K05704; EC 2.7.10.2]
100929168: ras-like protein [K02833]
HRAS (116419913): GTPase HRas [K02833]
KRAS (100915526): GTPase KRas isoform X1 [K07827]
100927252: ras-related protein Rab-26-like [K07827]
100929426: ras protein let-60-like [K07827]
NRAS (100928986): GTPase NRas [K07828]
MAPK1 (100913231): mitogen-activated protein kinase 1 isoform X1 [K04371; EC 2.7.11.24]
MAPK3 (100934330): mitogen-activated protein kinase 3 [K04371; EC 2.7.11.24]
CREB1 (100913327): cyclic AMP-responsive element-binding protein 1 isoform X1 [K05870]
ATF2 (100914193): cyclic AMP-dependent transcription factor ATF-2 isoform X3 [K04450]
ATF4 (100913697): cyclic AMP-dependent transcription factor ATF-4 [K04374]
CREB3L1 (100913890): cyclic AMP-responsive element-binding protein 3-like protein 1 [K09048]
CREB3 (100916355): cyclic AMP-responsive element-binding protein 3 [K09048]
CREB3L3 (100917654): cyclic AMP-responsive element-binding protein 3-like protein 3 isoform X1 [K09048]
CREB3L4 (100923082): cyclic AMP-responsive element-binding protein 3-like protein 4 [K09048]
CREB3L2 (100926416): cyclic AMP-responsive element-binding protein 3-like protein 2 [K09048]
CREB5 (100922067): cyclic AMP-responsive element-binding protein 5 isoform X1 [K09047]
ATF6B (100932966): cyclic AMP-dependent transcription factor ATF-6 beta isoform X1 [K09049]
DDB1 (100932655): DNA damage-binding protein 1 [K10610]
YWHAZ (100913480): 14-3-3 protein zeta/delta [K16197]
YWHAQ (100926531): 14-3-3 protein theta [K16197]
YWHAB (100929371): 14-3-3 protein beta/alpha [K16197]
YWHAE (100922737): 14-3-3 protein epsilon isoform X1 [K06630]
YWHAH (100921764): 14-3-3 protein eta [K16198]
YWHAG (100932455): 14-3-3 protein gamma [K16198]
JAK1 (100916991): tyrosine-protein kinase JAK1 isoform X1 [K11217; EC 2.7.10.2]
STAT3 (100933581): signal transducer and activator of transcription 3 isoform X1 [K04692]
100920045: LOW QUALITY PROTEIN: signal transducer and activator of transcription 5A [K11223]
STAT5B (100920307): signal transducer and activator of transcription 5B [K11224]
CASP3 (100922500): caspase-3 [K02187; EC 3.4.22.56]
100922757: caspase-3-like [K02187; EC 3.4.22.56]
HPN (100924033): serine protease hepsin [K08665; EC 3.4.21.106]
PIK3CB (100929811): phosphatidylinositol 4,5-bisphosphate 3-kinase catalytic subunit beta isoform [K00922; EC 2.7.1.153]
PIK3CA (100932099): phosphatidylinositol 4,5-bisphosphate 3-kinase catalytic subunit alpha isoform [K00922; EC 2.7.1.153]
PIK3CD (105749979): phosphatidylinositol 4,5-bisphosphate 3-kinase catalytic subunit delta isoform [K00922; EC 2.7.1.153]
PIK3R1 (100924976): phosphatidylinositol 3-kinase regulatory subunit alpha isoform X2 [K02649]
PIK3R2 (100926892): phosphatidylinositol 3-kinase regulatory subunit beta [K02649]
PIK3R3 (100935230): phosphatidylinositol 3-kinase regulatory subunit gamma isoform X1 [K02649]
RELA (100932473): transcription factor p65 [K04735]
REL (100932316): proto-oncogene c-Rel [K09254]
NFKB2 (100923463): nuclear factor NF-kappa-B p100 subunit [K04469]
NFKB1 (100917619): nuclear factor NF-kappa-B p105 subunit isoform X1 [K02580]
TP53 (100922473): cellular tumor antigen p53 isoform X1 [K04451]
CCNE1 (100920942): G1/S-specific cyclin-E1 [K06626]
CCNE2 (100924454): G1/S-specific cyclin-E2 isoform X1 [K06626]
CDK2 (100925631): cyclin-dependent kinase 2 isoform X4 [K02206; EC 2.7.11.22]
EGR2 (100923372): E3 SUMO-protein ligase EGR2 [K12496]
EGR3 (100916604): early growth response protein 3 isoform X1 [K12497]
VDAC3 (100923123): voltage-dependent anion-selective channel protein 3 isoform X2 [K15041]
LTBR (100920316): tumor necrosis factor receptor superfamily member 3 [K03159]
HNRNPK (100924987): heterogeneous nuclear ribonucleoprotein K isoform X1 [K12886]
CDKN1A (100926666): cyclin-dependent kinase inhibitor 1 [K06625]
DDX3X (100933296): ATP-dependent RNA helicase DDX3X isoform X3 [K11594; EC 5.6.2.7]
EIF2AK2 (100931721): interferon-induced, double-stranded RNA-activated protein kinase isoform X1 [K16195; EC 2.7.11.1]
100913731: cAMP-dependent protein kinase catalytic subunit alpha-like [K04345; EC 2.7.11.11]
PRKACA (100915481): cAMP-dependent protein kinase catalytic subunit alpha [K04345; EC 2.7.11.11]
100929360: cAMP-dependent protein kinase catalytic subunit alpha [K04345; EC 2.7.11.11]
PRKACB (100934183): cAMP-dependent protein kinase catalytic subunit beta isoform X2 [K04345; EC 2.7.11.11]
100913427: histone H2B type 2-E [K11252]
100913958: histone H2B type 1-F/J/L [K11252]
100922922: histone H2B type 2-E [K11252]
100926671: histone H2B type 2-E [K11252]
100926834: histone H2B type 2-E [K11252]
100928127: histone H2B type 1-B [K11252]
100929498: histone H2B type 2-E [K11252]
100929673: histone H2B type 2-E-like [K11252]
105750414: histone H2B-like [K11252]
111720801: histone H2B-like [K11252]
100916825: uncharacterized protein LOC100916825 [K11254]
100917088: histone H4 [K11254]
100927605: histone H4 [K11254]
105750581: LOW QUALITY PROTEIN: uncharacterized protein LOC105750581 [K11254]
111719354: histone H4 [K11254]
111720951: histone H4 [K11254]
GRB2 (100928380): growth factor receptor-bound protein 2 [K04364]
TRADD (116421331): tumor necrosis factor receptor type 1-associated DEATH domain protein [K03171]
CDK1 (100924163): cyclin-dependent kinase 1 [K02087; EC 2.7.11.22, 2.7.11.23]
TBP (100915353): TATA-box-binding protein isoform X1 [K03120]
TBPL2 (100925485): TATA box-binding protein-like protein 2 [K03120]
TBPL1 (100934885): TATA box-binding protein-like protein 1 [K03120]
USP7 (100921052): ubiquitin carboxyl-terminal hydrolase 7 isoform X1 [K11838; EC 3.4.19.12]
MDM2 (100919874): E3 ubiquitin-protein ligase Mdm2 isoform X1 [K06643; EC 2.3.2.27]
100920321: E3 ubiquitin-protein ligase Mdm2-like isoform X1 [K06643; EC 2.3.2.27]
RBPJ (100927537): recombining binding protein suppressor of hairless isoform X1 [K06053]
RBPJL (105749035): recombining binding protein suppressor of hairless-like protein [K06053]
SNW1 (100920420): SNW domain-containing protein 1 [K06063]
100932860: SNW domain-containing protein 1 [K06063]
GTF2H1 (100914664): general transcription factor IIH subunit 1 isoform X1 [K03141]
GTF2H2 (100934072): general transcription factor IIH subunit 2 [K03142]
GTF2H3 (100934584): general transcription factor IIH subunit 3 isoform X3 [K03143]
GTF2E1 (100927675): general transcription factor IIE subunit 1 [K03136]
GTF2E2 (100922498): transcription initiation factor IIE subunit beta [K03137]
SND1 (100930982): staphylococcal nuclease domain-containing protein 1 [K15979]
EP300 (100921187): histone acetyltransferase p300 isoform X1 [K04498; EC 2.3.1.48]
CREBBP (100926283): CREB-binding protein isoform X2 [K04498; EC 2.3.1.48]
GTF2B (100928975): transcription initiation factor IIB [K03124]
CCND1 (100917462): G1/S-specific cyclin-D1 [K04503]
CCND2 (100915359): G1/S-specific cyclin-D2 [K10151]
CCND3 (100921166): G1/S-specific cyclin-D3 isoform X1 [K10152]
CDK6 (100924154): cyclin-dependent kinase 6 [K02091; EC 2.7.11.22]
CCNA2 (100917627): cyclin-A2 [K06627]
CCNA1 (100919936): cyclin-A1 isoform X1 [K06627]
SKP2 (100915218): S-phase kinase-associated protein 2 [K03875]
MRPS18B (100916653): 28S ribosomal protein S18b, mitochondrial [K16174]
TRAF1 (100932053): TNF receptor-associated factor 1 [K03172]
TRAF2 (100934749): TNF receptor-associated factor 2 isoform X1 [K03173; EC 2.3.2.27]
TRAF3 (100926344): TNF receptor-associated factor 3 isoform X1 [K03174]
TRAF5 (100926831): TNF receptor-associated factor 5 isoform X2 [K09849]
JAK3 (100920108): tyrosine-protein kinase JAK3 [K11218; EC 2.7.10.2]
LYN (100929196): tyrosine-protein kinase Lyn isoform X1 [K05854; EC 2.7.10.2]
SYK (100932859): tyrosine-protein kinase SYK isoform X1 [K05855; EC 2.7.10.2]
ATP6V0D2 (100913849): V-type proton ATPase subunit d 2 [K02146]
ATP6V0D1 (100928254): V-type proton ATPase subunit d 1 isoform X1 [K02146]
UBE3A (100916983): ubiquitin-protein ligase E3A isoform X2 [K10587; EC 2.3.2.26]
DLG1 (100924037): disks large homolog 1 isoform X1 [K12076]
SCRIB (100919917): protein scribble homolog isoform X1 [K16175]
PXN (100917237): paxillin [K05760]
BAK1 (100916731): bcl-2 homologous antagonist/killer isoform X2 [K14021]
100933650: interferon regulatory factor 3 [K05411]
PSMC1 (100932408): 26S proteasome regulatory subunit 4 [K03062]
RB1 (100914196): retinoblastoma-associated protein [K06618]
RBL1 (100929022): retinoblastoma-like protein 1 isoform X1 [K04681]
RBL2 (100933451): retinoblastoma-like protein 2 isoform X1 [K16332]
CDKN1B (100928055): cyclin-dependent kinase inhibitor 1B isoform X1 [K06624]
UBR4 (100933564): E3 ubiquitin-protein ligase UBR4 [K10691; EC 2.3.2.27]
JUN (116423739): transcription factor AP-1 [K04448]
CHD4 (100921881): chromodomain-helicase-DNA-binding protein 4 isoform X1 [K11643; EC 5.6.2.-]
100922804: LOW QUALITY PROTEIN: chromodomain-helicase-DNA-binding protein 4-like [K11643; EC 5.6.2.-]
HDAC1 (100913322): histone deacetylase 1 [K06067; EC 3.5.1.98]
HDAC2 (100927352): histone deacetylase 2 [K06067; EC 3.5.1.98]
HDAC3 (100914869): histone deacetylase 3 isoform X1 [K11404; EC 3.5.1.98]
HDAC4 (100923523): histone deacetylase 4 [K11406; EC 3.5.1.98]
HDAC5 (100930442): histone deacetylase 5 isoform X1 [K11406; EC 3.5.1.98]
HDAC6 (100930397): histone deacetylase 6 [K11407; EC 3.5.1.98]
HDAC7 (100924421): histone deacetylase 7 isoform X1 [K11408; EC 3.5.1.98]
HDAC8 (100913510): histone deacetylase 8 [K11405; EC 3.5.1.98]
HDAC9 (100933076): histone deacetylase 9 isoform X1 [K11409; EC 3.5.1.98]
HDAC10 (100928468): polyamine deacetylase HDAC10 [K18671; EC 3.5.1.98]
HDAC11 (100932592): histone deacetylase 11 isoform X1 [K11418; EC 3.5.1.98]
PKM (100933765): pyruvate kinase PKM isoform X3 [K00873; EC 2.7.1.40]
IRF9 (100916853): interferon regulatory factor 9 isoform X3 [K04693]
DNAJA3 (100930587): dnaJ homolog subfamily A member 3, mitochondrial isoform X1 [K09504]
KAT2A (100922650): histone acetyltransferase KAT2A [K06062; EC 2.3.1.48]
KAT2B (100926508): LOW QUALITY PROTEIN: histone acetyltransferase KAT2B [K06062; EC 2.3.1.48]
GTF2A1 (100917807): transcription initiation factor IIA subunit 1 isoform X1 [K03122]
GTF2A1L (100918598): TFIIA-alpha and beta-like factor isoform X2 [K03122]
GTF2A2 (100925995): transcription initiation factor IIA subunit 2 isoform X1 [K03123]
SRF (100932802): serum response factor isoform X1 [K04378]
IKBKG (100926701): NF-kappa-B essential modulator isoform X3 [K07210]
NFKBIA (100919027): LOW QUALITY PROTEIN: NF-kappa-B inhibitor alpha [K04734]
RASA2 (100935390): ras GTPase-activating protein 2 isoform X1 [K08053]
CDC42 (100918370): cell division control protein 42 homolog isoform X1 [K04393]
RAC1 (100919657): ras-related C3 botulinum toxin substrate 1 isoform X1 [K04392]
RHOA (100921931): transforming protein RhoA [K04513]
SCIN (100927366): adseverin [K05768]
GSN (100929443): gelsolin isoform X1 [K05768]
ACTN4 (100917501): alpha-actinin-4 isoform X1 [K05699]
ACTN1 (100924961): alpha-actinin-1 isoform X1 [K05699]
CDK4 (100932899): cyclin-dependent kinase 4 [K02089; EC 2.7.11.22]
CHEK1 (100933648): serine/threonine-protein kinase Chk1 isoform X1 [K02216; EC 2.7.11.1]
CDC20 (100920986): LOW QUALITY PROTEIN: cell division cycle protein 20 homolog [K03363]
MAD1L1 (100933550): mitotic spindle assembly checkpoint protein MAD1 isoform X1 [K06679]
VAC14 (100914001): protein VAC14 homolog isoform X1 [K15305]
RANBP1 (100925583): ran-specific GTPase-activating protein [K15306]
105749053: ran-specific GTPase-activating protein-like [K15306]
POLB (100929187): DNA polymerase beta [K02330; EC 2.7.7.7, 4.2.99.-]
IL6ST (100913307): interleukin-6 receptor subunit beta isoform X1 [K05060]
100913351: C-C chemokine receptor type 5 [K04180]
100913616: C-C chemokine receptor type 5-like [K04180]
CCR8 (100926770): C-C chemokine receptor type 8 [K04183]
100916836: C-C chemokine receptor type 3 [K04178]
CCR4 (100926242): C-C chemokine receptor type 4 isoform X1 [K04179]
MAPKAPK2 (100917693): MAP kinase-activated protein kinase 2 [K04443; EC 2.7.11.1]
CASP8 (100931580): caspase-8 [K04398; EC 3.4.22.61]
BAD (100923199): bcl2-associated agonist of cell death isoform X1 [K02158]
C3 (100934148): complement C3 [K03990]
SAHAI-01 (100913535): class I histocompatibility antigen, Gogo-OKO alpha chain-like precursor [K06751]
SAHAI-12 (100919863): HLA class I histocompatibility antigen, A-69 alpha chain-like [K06751]
100926320: DLA class I histocompatibility antigen, A9/A9 alpha chain [K06751]
100927947: class I histocompatibility antigen, Gogo-OKO alpha chain [K06751]
100928906: class I histocompatibility antigen, Gogo-OKO alpha chain [K06751]
100931105: hereditary hemochromatosis protein-like isoform X1 [K06751]
105749122: major histocompatibility complex class I-related gene protein-like [K06751]
105749124: zinc-alpha-2-glycoprotein [K06751]
105749194: zinc-alpha-2-glycoprotein [K06751]
105749195: major histocompatibility complex class I-related gene protein-like [K06751]
105749196: class I histocompatibility antigen, F10 alpha chain [K06751]
105749197: LOW QUALITY PROTEIN: zinc-alpha-2-glycoprotein-like [K06751]
105750614: class I histocompatibility antigen, Gogo-OKO alpha chain isoform X1 [K06751]
